L-tryptophan degradation via pyruvate pathway in Caldanaerovirga acetigignens

Class: Amino-acid degradation. Proteins placed by automatic annotation (unreviewed entries).

Sub-pathway: indole and pyruvate from L-tryptophan
Step 1 of 1: tryptophanase (EC 4.1.99.1). Genes: tnaA (SAMN05660826_01044, A0A1M7IUN2)
  L-tryptophan + H2O = indole + pyruvate + NH4(+) [RHEA:19553]
